One subsystem of 2489010.4 (emmamglass/ProbioticsAndWomensHealth), a genome-scale metabolic model of Klebsiella africana: 8 reactions and 1 gene.
The model file names no subsystems; reactions are grouped by the subsystem or pathway that their identifiers have in BiGG, VMH, KEGG or MetaCyc, so a group may be only a fragment of its pathway.
The model names genes by KEGG entries, such as asz:ASN_2329. These are probably homologs, not this organism's own genes.

1. rxn07760, EC 1.13.12.-
   1-Methylxanthine + NADPH + O2 + H+ → Formaldehyde + H2O + NADP + XAN  (cytosol)
   Genes: asz:ASN_2329

2. rxn07746, EC 1.13.12.-
   Caffeine + NADPH + O2 + H+ → Theobromine + H2O + NADP + Formaldehyde  (cytosol)
   Genes: asz:ASN_2329

3. rxn07763, EC 1.13.12.-
   Theophylline + NADH + O2 + H+ → 3-Methylxanthine + H2O + NAD + Formaldehyde  (cytosol)
   Genes: asz:ASN_2329

4. rxn07745, EC 1.13.12.-, 1.14.13.178
   NADH + O2 + H+ + Caffeine → H2O + NAD + Formaldehyde + Theobromine  (cytosol)
   Genes: asz:ASN_2329

5. rxn07764, EC 1.13.12.-
   NADPH + O2 + H+ + Theophylline → H2O + NADP + Formaldehyde + 3-Methylxanthine  (cytosol)
   Genes: asz:ASN_2329

6. rxn07747, EC 1.13.12.-
   Paraxanthine + NADH + O2 + H+ → 7-Methylxanthine + H2O + NAD + Formaldehyde  (cytosol)
   Genes: asz:ASN_2329

7. rxn07759, EC 1.13.12.-
   NADH + O2 + H+ + 1-Methylxanthine → H2O + NAD + Formaldehyde + XAN  (cytosol)
   Genes: asz:ASN_2329

8. rxn07748, EC 1.13.12.-
   NADPH + O2 + H+ + Paraxanthine → H2O + NADP + Formaldehyde + 7-Methylxanthine  (cytosol)
   Genes: asz:ASN_2329

Subsystem: Caffeine metabolism